One subsystem of Paraburkholderia_fungorum_MAG_03_testmultiplegenomes (TheMEMOLab/SalmonMicrobialGenomeAtlas_SMGA), a genome-scale metabolic model of Paraburkholderia fungorum: 80 reactions and 73 genes (part 1 of 2).

- 10-methyl-3-oxo-undecanoyl-ACP + H+ + NADPH ⇌ 10-methyl-3-hydroxy-undecanoyl-ACP + NADP+ in the cytosol. 10-methyl-3-oxo-undecanoyl-ACPNADP+ oxidoreductase, encoded by Paraburkholderia_fungorum_MAG_03__testmultiplegenomes.RAST.CDS.4195 or Paraburkholderia_fungorum_MAG_03__testmultiplegenomes.RAST.CDS.4088.
- 10-methyl-3-oxo-dodecanoyl-ACP + H+ + NADPH ⇌ 10-methyl-3-hydroxy-dodecanoyl-ACP + NADP+ in the cytosol. 10-methyl-3-oxo-dodecanoyl-ACPNADP+ oxidoreductase, encoded by Paraburkholderia_fungorum_MAG_03__testmultiplegenomes.RAST.CDS.4195 or Paraburkholderia_fungorum_MAG_03__testmultiplegenomes.RAST.CDS.4088.
- 11-methyl-3-oxo-dodecanoyl-ACP + H+ + NADPH ⇌ 11-methyl-3-hydroxy-dodecanoyl-ACP + NADP+ in the cytosol. 11-methyl-3-oxo-dodecanoyl-ACPNADP+ oxidoreductase, encoded by Paraburkholderia_fungorum_MAG_03__testmultiplegenomes.RAST.CDS.4195 or Paraburkholderia_fungorum_MAG_03__testmultiplegenomes.RAST.CDS.4088.
- 12-methyl-3-oxo-tridecanoyl-ACP + H+ + NADPH ⇌ 12-methyl-3-hydroxy-tridecanoyl-ACP + NADP+ in the cytosol. 12-methyl-3-oxo-tridecanoyl-ACPNADP+ oxidoreductase, encoded by Paraburkholderia_fungorum_MAG_03__testmultiplegenomes.RAST.CDS.4088 or Paraburkholderia_fungorum_MAG_03__testmultiplegenomes.RAST.CDS.4195.
- 12-methyl-3-oxo-tetra-decanoyl-ACP + H+ + NADPH ⇌ 12-methyl-3-hydroxy-tetra-decanoyl-ACP + NADP+ in the cytosol. 12-methyl-3-oxo-tetra-decanoyl-ACPNADP+ oxidoreductase, encoded by Paraburkholderia_fungorum_MAG_03__testmultiplegenomes.RAST.CDS.4195 or Paraburkholderia_fungorum_MAG_03__testmultiplegenomes.RAST.CDS.4088.
- 13-methyl-3-oxo-tetra-decanoyl-ACP + H+ + NADPH ⇌ 13-methyl-3-hydroxy-tetra-decanoyl-ACP + NADP+ in the cytosol. 13-methyl-3-oxo-tetra-decanoyl-ACPNADP+ oxidoreductase, encoded by Paraburkholderia_fungorum_MAG_03__testmultiplegenomes.RAST.CDS.4088 or Paraburkholderia_fungorum_MAG_03__testmultiplegenomes.RAST.CDS.4195.
- 14-methyl-3-oxo-pentadecanoyl-ACP + H+ + NADPH ⇌ 14-methyl-3-hydroxy-pentadecanoyl-ACP + NADP+ in the cytosol. 14-methyl-3-oxo-pentadecanoyl-ACPNADP+ oxidoreductase, encoded by Paraburkholderia_fungorum_MAG_03__testmultiplegenomes.RAST.CDS.4088 or Paraburkholderia_fungorum_MAG_03__testmultiplegenomes.RAST.CDS.4195.
- 14-methyl-3-oxo-hexa-decanoyl-ACP + H+ + NADPH ⇌ 14-methyl-3-hydroxy-hexa-decanoyl-ACP + NADP+ in the cytosol. 14-methyl-3-oxo-hexa-decanoyl-ACPNADP+ oxidoreductase, encoded by Paraburkholderia_fungorum_MAG_03__testmultiplegenomes.RAST.CDS.4088 or Paraburkholderia_fungorum_MAG_03__testmultiplegenomes.RAST.CDS.4195.
- 15-methyl-3-oxo-hexa-decanoyl-ACP + H+ + NADPH ⇌ 15-methyl-3-hydroxy-hexa-decanoyl-ACP + NADP+ in the cytosol. 15-methyl-3-oxo-hexa-decanoyl-ACPNADP+ oxidoreductase, encoded by Paraburkholderia_fungorum_MAG_03__testmultiplegenomes.RAST.CDS.4088 or Paraburkholderia_fungorum_MAG_03__testmultiplegenomes.RAST.CDS.4195.
- 4-methyl-3-oxo-pentanoyl-ACP + H+ + NADPH ⇌ 4-methyl-3-hydroxy-pentanoyl-ACP + NADP+ in the cytosol. 4-methyl-3-oxo-pentanoyl-ACPNADP+ oxidoreductase, encoded by Paraburkholderia_fungorum_MAG_03__testmultiplegenomes.RAST.CDS.4195 or Paraburkholderia_fungorum_MAG_03__testmultiplegenomes.RAST.CDS.4088.
- 4-methyl-3-oxo-hexanoyl-ACP + H+ + NADPH ⇌ 4-methyl-3-hydroxy-hexanoyl-ACP + NADP+ in the cytosol. 4-methyl-3-oxo-hexanoyl-ACPNADP+ oxidoreductase, encoded by Paraburkholderia_fungorum_MAG_03__testmultiplegenomes.RAST.CDS.4088 or Paraburkholderia_fungorum_MAG_03__testmultiplegenomes.RAST.CDS.4195.
- 5-methyl-3-oxo-hexanoyl-ACP + H+ + NADPH ⇌ 5-methyl-3-hydroxy-hexanoyl-ACP + NADP+ in the cytosol. 5-methyl-3-oxo-hexanoyl-ACPNADP+ oxidoreductase, encoded by Paraburkholderia_fungorum_MAG_03__testmultiplegenomes.RAST.CDS.4088 or Paraburkholderia_fungorum_MAG_03__testmultiplegenomes.RAST.CDS.4195.
- 6-methyl-3-oxo-heptanoyl-ACP + H+ + NADPH ⇌ 6-methyl-3-hydroxy-heptanoyl-ACP + NADP+ in the cytosol. 6-methyl-3-oxo-heptanoyl-ACPNADP+ oxidoreductase, encoded by Paraburkholderia_fungorum_MAG_03__testmultiplegenomes.RAST.CDS.4195 or Paraburkholderia_fungorum_MAG_03__testmultiplegenomes.RAST.CDS.4088.
- 6-methyl-3-oxo-octanoyl-ACP + H+ + NADPH ⇌ 6-methyl-3-hydroxy-octanoyl-ACP + NADP+ in the cytosol. 6-methyl-3-oxo-octanoyl-ACPNADP+ oxidoreductase, encoded by Paraburkholderia_fungorum_MAG_03__testmultiplegenomes.RAST.CDS.4088 or Paraburkholderia_fungorum_MAG_03__testmultiplegenomes.RAST.CDS.4195.
- 7-methyl-3-oxo-octanoyl-ACP + H+ + NADPH ⇌ 7-methyl-3-hydroxy-octanoyl-ACP + NADP+ in the cytosol. 7-methyl-3-oxo-octanoyl-ACPNADP+ oxidoreductase, encoded by Paraburkholderia_fungorum_MAG_03__testmultiplegenomes.RAST.CDS.4088 or Paraburkholderia_fungorum_MAG_03__testmultiplegenomes.RAST.CDS.4195.
- 8-methyl-3-oxo-decanoyl-ACP + H+ + NADPH ⇌ 8-methyl-3-hydroxy-decanoyl-ACP + NADP+ in the cytosol. 8-methyl-3-oxo-decanoyl-ACPNADP+ oxidoreductase, encoded by Paraburkholderia_fungorum_MAG_03__testmultiplegenomes.RAST.CDS.4195 or Paraburkholderia_fungorum_MAG_03__testmultiplegenomes.RAST.CDS.4088.
- 8-methyl-3-oxo-nonanoyl-ACP + H+ + NADPH ⇌ 8-methyl-3-hydroxy-nonanoyl-ACP + NADP+ in the cytosol. 8-methyl-3-oxo-nonanoyl-ACPNADP+ oxidoreductase, encoded by Paraburkholderia_fungorum_MAG_03__testmultiplegenomes.RAST.CDS.4195 or Paraburkholderia_fungorum_MAG_03__testmultiplegenomes.RAST.CDS.4088.
- 9-methyl-3-oxo-decanoyl-ACP + H+ + NADPH ⇌ 9-methyl-3-hydroxy-decanoyl-ACP + NADP+ in the cytosol. 9-methyl-3-oxo-decanoyl-ACPNADP+ oxidoreductase, encoded by Paraburkholderia_fungorum_MAG_03__testmultiplegenomes.RAST.CDS.4088 or Paraburkholderia_fungorum_MAG_03__testmultiplegenomes.RAST.CDS.4195.
- H+ + Malonyl-[acyl-carrier protein] + Myristoyl-ACP (n-C14:0ACP) → 3-Oxohexadecanoyl-[acyl-carrier protein] + acyl carrier protein + CO2 in the cytosol. 3-oxoacyl-[acyl-carrier-protein] synthase (n-C16:0) (EC 2.3.1.86), encoded by Paraburkholderia_fungorum_MAG_03__testmultiplegenomes.RAST.CDS.3649 or Paraburkholderia_fungorum_MAG_03__testmultiplegenomes.RAST.CDS.3648 or Paraburkholderia_fungorum_MAG_03__testmultiplegenomes.RAST.CDS.3139 or Paraburkholderia_fungorum_MAG_03__testmultiplegenomes.RAST.CDS.3645 or Paraburkholderia_fungorum_MAG_03__testmultiplegenomes.RAST.CDS.3634.
- 3-Oxohexadecanoyl-[acyl-carrier protein] + H+ + NADPH ⇌ R-3-hydroxypalmitoyl-[acyl-carrier protein] + NADP+ in the cytosol. 3-oxoacyl-[acyl-carrier-protein] reductase (n-C16:0) (EC 1.1.1.100, 2.3.1.-, 2.3.1.85), encoded by Paraburkholderia_fungorum_MAG_03__testmultiplegenomes.RAST.CDS.3647 or Paraburkholderia_fungorum_MAG_03__testmultiplegenomes.RAST.CDS.3137 or (Paraburkholderia_fungorum_MAG_03__testmultiplegenomes.RAST.CDS.4195 or Paraburkholderia_fungorum_MAG_03__testmultiplegenomes.RAST.CDS.4088).
- acyl carrier protein + ATP + tetradecenoate (n-C14:1) → AMP + Diphosphate + cis-tetradec-7-enoyl-[acyl-carrier protein] (n-C14:1) in the cytosol. acyl-[acyl-carrier-protein] synthetase  (n-C14:1) (EC 6.2.1.20), encoded by Paraburkholderia_fungorum_MAG_03__testmultiplegenomes.RAST.CDS.1617 or Paraburkholderia_fungorum_MAG_03__testmultiplegenomes.RAST.CDS.3138 or Paraburkholderia_fungorum_MAG_03__testmultiplegenomes.RAST.CDS.3636 or Paraburkholderia_fungorum_MAG_03__testmultiplegenomes.RAST.CDS.3637 or Paraburkholderia_fungorum_MAG_03__testmultiplegenomes.RAST.CDS.5413.
- acyl carrier protein + ATP + Hexadecanoate (n-C16:0) → AMP + Palmitoyl-ACP (n-C16:0ACP) + Diphosphate in the cytosol. acyl-[acyl-carrier-protein] synthetase  (n-C16:0) (EC 6.2.1.20), encoded by Paraburkholderia_fungorum_MAG_03__testmultiplegenomes.RAST.CDS.1330.
- H+ + Malonyl-[acyl-carrier protein] + Palmitoyl-ACP (n-C16:0ACP) → 3-Oxooctadecanoyl-[acyl-carrier protein] + acyl carrier protein + CO2 in the cytosol. 3-oxoacyl-[acyl-carrier-protein] synthase (n-C18:0) (EC 2.3.1.41), encoded by Paraburkholderia_fungorum_MAG_03__testmultiplegenomes.RAST.CDS.3649 or Paraburkholderia_fungorum_MAG_03__testmultiplegenomes.RAST.CDS.3139 or Paraburkholderia_fungorum_MAG_03__testmultiplegenomes.RAST.CDS.3645 or Paraburkholderia_fungorum_MAG_03__testmultiplegenomes.RAST.CDS.3634.
- 3-Oxooctadecanoyl-[acyl-carrier protein] + H+ + NADPH ⇌ (R)-3-Hydroxyoctadecanoyl-[acyl-carrier protein] + NADP+ in the cytosol. 3-oxoacyl-[acyl-carrier-protein] reductase (n-C18:0) (EC 1.1.1.100), encoded by (Paraburkholderia_fungorum_MAG_03__testmultiplegenomes.RAST.CDS.4195 or Paraburkholderia_fungorum_MAG_03__testmultiplegenomes.RAST.CDS.4088) or Paraburkholderia_fungorum_MAG_03__testmultiplegenomes.RAST.CDS.3137.
- acyl carrier protein + ATP + Hexadecenoate (n-C16:1) → AMP + cis-hexadec-9-enoyl-[acyl-carrier protein] (n-C16:1) + Diphosphate in the cytosol. acyl-[acyl-carrier-protein] synthetase  (n-C16:1), encoded by Paraburkholderia_fungorum_MAG_03__testmultiplegenomes.RAST.CDS.1330 or (Paraburkholderia_fungorum_MAG_03__testmultiplegenomes.RAST.CDS.5413 or Paraburkholderia_fungorum_MAG_03__testmultiplegenomes.RAST.CDS.3637 or Paraburkholderia_fungorum_MAG_03__testmultiplegenomes.RAST.CDS.3636 or Paraburkholderia_fungorum_MAG_03__testmultiplegenomes.RAST.CDS.3138 or Paraburkholderia_fungorum_MAG_03__testmultiplegenomes.RAST.CDS.1617).
- acyl carrier protein + ATP + laurate → AMP + Dodecanoyl-ACP (n-C12:0ACP) + Diphosphate in the cytosol. acyl-[acyl-carrier-protein] synthetase  (n-C12:0) (EC 6.2.1.), encoded by (Paraburkholderia_fungorum_MAG_03__testmultiplegenomes.RAST.CDS.3637 or Paraburkholderia_fungorum_MAG_03__testmultiplegenomes.RAST.CDS.5413 or Paraburkholderia_fungorum_MAG_03__testmultiplegenomes.RAST.CDS.1617 or Paraburkholderia_fungorum_MAG_03__testmultiplegenomes.RAST.CDS.3138 or Paraburkholderia_fungorum_MAG_03__testmultiplegenomes.RAST.CDS.3636) or Paraburkholderia_fungorum_MAG_03__testmultiplegenomes.RAST.CDS.1330.
- Dodecanoyl-ACP (n-C12:0ACP) + H+ + Malonyl-[acyl-carrier protein] → 3-Oxotetradecanoyl-[acyl-carrier protein] + acyl carrier protein + CO2 in the cytosol. 3-oxoacyl-[acyl-carrier-protein] synthase (n-C14:0) (EC 2.3.1.86), encoded by Paraburkholderia_fungorum_MAG_03__testmultiplegenomes.RAST.CDS.3649 or Paraburkholderia_fungorum_MAG_03__testmultiplegenomes.RAST.CDS.3139 or Paraburkholderia_fungorum_MAG_03__testmultiplegenomes.RAST.CDS.3645 or Paraburkholderia_fungorum_MAG_03__testmultiplegenomes.RAST.CDS.3634.
- 3-Oxotetradecanoyl-[acyl-carrier protein] + H+ + NADPH ⇌ (R)-3-Hydroxytetradecanoyl-[acyl-carrier protein] + NADP+ in the cytosol. 3-oxoacyl-[acyl-carrier-protein] reductase (n-C14:0) (EC 1.1.1.100, 2.3.1.-, 2.3.1.85), encoded by Paraburkholderia_fungorum_MAG_03__testmultiplegenomes.RAST.CDS.3137 or (Paraburkholderia_fungorum_MAG_03__testmultiplegenomes.RAST.CDS.4195 or Paraburkholderia_fungorum_MAG_03__testmultiplegenomes.RAST.CDS.4088).
- acyl carrier protein + ATP + Decanoate (n-C10:0) → AMP + Decanoyl-ACP (n-C10:0ACP) + Diphosphate in the cytosol. acyl-[acyl-carrier-protein] synthetase  (n-C10:0) (EC 6.2.1.20), encoded by Paraburkholderia_fungorum_MAG_03__testmultiplegenomes.RAST.CDS.1330 or (Paraburkholderia_fungorum_MAG_03__testmultiplegenomes.RAST.CDS.3138 or Paraburkholderia_fungorum_MAG_03__testmultiplegenomes.RAST.CDS.3636 or Paraburkholderia_fungorum_MAG_03__testmultiplegenomes.RAST.CDS.1617 or Paraburkholderia_fungorum_MAG_03__testmultiplegenomes.RAST.CDS.5413 or Paraburkholderia_fungorum_MAG_03__testmultiplegenomes.RAST.CDS.3637).
- Decanoyl-ACP (n-C10:0ACP) + H+ + Malonyl-[acyl-carrier protein] → 3-Oxododecanoyl-[acyl-carrier protein] + acyl carrier protein + CO2 in the cytosol. 3-oxoacyl-[acyl-carrier-protein] synthase (n-C12:0) (EC 2.3.1.86), encoded by Paraburkholderia_fungorum_MAG_03__testmultiplegenomes.RAST.CDS.3649 or Paraburkholderia_fungorum_MAG_03__testmultiplegenomes.RAST.CDS.3139 or Paraburkholderia_fungorum_MAG_03__testmultiplegenomes.RAST.CDS.3645 or Paraburkholderia_fungorum_MAG_03__testmultiplegenomes.RAST.CDS.3634.
- 3-Oxododecanoyl-[acyl-carrier protein] + H+ + NADPH ⇌ (R)-3-Hydroxydodecanoyl-[acyl-carrier protein] + NADP+ in the cytosol. 3-oxoacyl-[acyl-carrier-protein] reductase (n-C12:0) (EC 1.1.1.100, 2.3.1.-, 2.3.1.85), encoded by Paraburkholderia_fungorum_MAG_03__testmultiplegenomes.RAST.CDS.3137 or (Paraburkholderia_fungorum_MAG_03__testmultiplegenomes.RAST.CDS.4088 or Paraburkholderia_fungorum_MAG_03__testmultiplegenomes.RAST.CDS.4195).
- acyl carrier protein + ATP + octanoate (n-C8:0) → AMP + Octanoyl-ACP (n-C8:0ACP) + Diphosphate in the cytosol. acyl-[acyl-carrier-protein] synthetase  (n-C8:0) (EC 6.2.1.), encoded by Paraburkholderia_fungorum_MAG_03__testmultiplegenomes.RAST.CDS.1330.
- H+ + Malonyl-[acyl-carrier protein] + Octanoyl-ACP (n-C8:0ACP) → 3-Oxodecanoyl-[acyl-carrier protein] + acyl carrier protein + CO2 in the cytosol. 3-oxoacyl-[acyl-carrier-protein] synthase (n-C10:0) (EC 2.3.1.86), encoded by Paraburkholderia_fungorum_MAG_03__testmultiplegenomes.RAST.CDS.3649 or Paraburkholderia_fungorum_MAG_03__testmultiplegenomes.RAST.CDS.3139 or Paraburkholderia_fungorum_MAG_03__testmultiplegenomes.RAST.CDS.3645 or Paraburkholderia_fungorum_MAG_03__testmultiplegenomes.RAST.CDS.3634.
- 3-Oxodecanoyl-[acyl-carrier protein] + H+ + NADPH ⇌ (R)-3-Hydroxydecanoyl-[acyl-carrier protein] + NADP+ in the cytosol. 3-oxoacyl-[acyl-carrier-protein] reductase (n-C10:0) (EC 1.1.1.100, 2.3.1.-, 2.3.1.85), encoded by Paraburkholderia_fungorum_MAG_03__testmultiplegenomes.RAST.CDS.3647 or Paraburkholderia_fungorum_MAG_03__testmultiplegenomes.RAST.CDS.3137 or (Paraburkholderia_fungorum_MAG_03__testmultiplegenomes.RAST.CDS.4195 or Paraburkholderia_fungorum_MAG_03__testmultiplegenomes.RAST.CDS.4088).
- Butyryl-ACP (n-C4:0ACP) + H+ + Malonyl-[acyl-carrier protein] → 3-Oxohexanoyl-[acyl-carrier protein] + acyl carrier protein + CO2 in the cytosol. 3-oxoacyl-[acyl-carrier-protein] synthase (n-C6:0) (EC 2.3.1.86), encoded by Paraburkholderia_fungorum_MAG_03__testmultiplegenomes.RAST.CDS.3649 or Paraburkholderia_fungorum_MAG_03__testmultiplegenomes.RAST.CDS.3648 or Paraburkholderia_fungorum_MAG_03__testmultiplegenomes.RAST.CDS.3139 or Paraburkholderia_fungorum_MAG_03__testmultiplegenomes.RAST.CDS.3645 or Paraburkholderia_fungorum_MAG_03__testmultiplegenomes.RAST.CDS.3634.
- 3-Oxohexanoyl-[acyl-carrier protein] + H+ + NADPH ⇌ (R)-3-Hydroxyhexanoyl-[acyl-carrier protein] + NADP+ in the cytosol. 3-oxoacyl-[acyl-carrier-protein] reductase (n-C6:0) (EC 1.1.1.100, 2.3.1.-, 2.3.1.85), encoded by Paraburkholderia_fungorum_MAG_03__testmultiplegenomes.RAST.CDS.3647 or Paraburkholderia_fungorum_MAG_03__testmultiplegenomes.RAST.CDS.3137 or (Paraburkholderia_fungorum_MAG_03__testmultiplegenomes.RAST.CDS.4088 or Paraburkholderia_fungorum_MAG_03__testmultiplegenomes.RAST.CDS.4195).
- H+ + Hexanoyl-ACP (n-C6:0ACP) + Malonyl-[acyl-carrier protein] → 3-Oxooctanoyl-[acyl-carrier protein] + acyl carrier protein + CO2 in the cytosol. 3-oxoacyl-[acyl-carrier-protein] synthase (n-C8:0) (EC 2.3.1.86), encoded by Paraburkholderia_fungorum_MAG_03__testmultiplegenomes.RAST.CDS.3649 or Paraburkholderia_fungorum_MAG_03__testmultiplegenomes.RAST.CDS.3648 or Paraburkholderia_fungorum_MAG_03__testmultiplegenomes.RAST.CDS.3139 or Paraburkholderia_fungorum_MAG_03__testmultiplegenomes.RAST.CDS.3645 or Paraburkholderia_fungorum_MAG_03__testmultiplegenomes.RAST.CDS.3634.
- 3-Oxooctanoyl-[acyl-carrier protein] + H+ + NADPH ⇌ (R)-3-Hydroxyoctanoyl-[acyl-carrier protein] + NADP+ in the cytosol. 3-oxoacyl-[acyl-carrier-protein] reductase (n-C8:0) (EC 1.1.1.100, 2.3.1.-, 2.3.1.85), encoded by Paraburkholderia_fungorum_MAG_03__testmultiplegenomes.RAST.CDS.3647 or Paraburkholderia_fungorum_MAG_03__testmultiplegenomes.RAST.CDS.3137 or (Paraburkholderia_fungorum_MAG_03__testmultiplegenomes.RAST.CDS.4195 or Paraburkholderia_fungorum_MAG_03__testmultiplegenomes.RAST.CDS.4088).
- FAD + Hexanoyl-CoA (n-C6:0CoA) → FADH2 + trans-Hex-2-enoyl-CoA in the cytosol. acyl-CoA dehydrogeanse (hexanoyl-CoA), irreversible, encoded by Paraburkholderia_fungorum_MAG_03__testmultiplegenomes.RAST.CDS.5052 or (Paraburkholderia_fungorum_MAG_03__testmultiplegenomes.RAST.CDS.5540 or Paraburkholderia_fungorum_MAG_03__testmultiplegenomes.RAST.CDS.4393 or Paraburkholderia_fungorum_MAG_03__testmultiplegenomes.RAST.CDS.4096 or Paraburkholderia_fungorum_MAG_03__testmultiplegenomes.RAST.CDS.4193 or Paraburkholderia_fungorum_MAG_03__testmultiplegenomes.RAST.CDS.118 or Paraburkholderia_fungorum_MAG_03__testmultiplegenomes.RAST.CDS.4231 or Paraburkholderia_fungorum_MAG_03__testmultiplegenomes.RAST.CDS.5167 or Paraburkholderia_fungorum_MAG_03__testmultiplegenomes.RAST.CDS.4144 or Paraburkholderia_fungorum_MAG_03__testmultiplegenomes.RAST.CDS.3016 or Paraburkholderia_fungorum_MAG_03__testmultiplegenomes.RAST.CDS.1156 or Paraburkholderia_fungorum_MAG_03__testmultiplegenomes.RAST.CDS.1428 or Paraburkholderia_fungorum_MAG_03__testmultiplegenomes.RAST.CDS.2023 or Paraburkholderia_fungorum_MAG_03__testmultiplegenomes.RAST.CDS.5153 or Paraburkholderia_fungorum_MAG_03__testmultiplegenomes.RAST.CDS.4126 or Paraburkholderia_fungorum_MAG_03__testmultiplegenomes.RAST.CDS.365 or Paraburkholderia_fungorum_MAG_03__testmultiplegenomes.RAST.CDS.5414) or (Paraburkholderia_fungorum_MAG_03__testmultiplegenomes.RAST.CDS.1381 or Paraburkholderia_fungorum_MAG_03__testmultiplegenomes.RAST.CDS.4234 or Paraburkholderia_fungorum_MAG_03__testmultiplegenomes.RAST.CDS.2028 or Paraburkholderia_fungorum_MAG_03__testmultiplegenomes.RAST.CDS.1155 or Paraburkholderia_fungorum_MAG_03__testmultiplegenomes.RAST.CDS.1160).
- (S)-3-Hydroxyhexanoyl-CoA ⇌ H2O + trans-Hex-2-enoyl-CoA in the cytosol. 3-hydroxyacyl-CoA dehydratase (3-hydroxyhexanoyl-CoA) (EC 4.2.1.17, 4.2.1.74), encoded by Paraburkholderia_fungorum_MAG_03__testmultiplegenomes.RAST.CDS.2468 or (Paraburkholderia_fungorum_MAG_03__testmultiplegenomes.RAST.CDS.670 or Paraburkholderia_fungorum_MAG_03__testmultiplegenomes.RAST.CDS.4095 or Paraburkholderia_fungorum_MAG_03__testmultiplegenomes.RAST.CDS.1382 or Paraburkholderia_fungorum_MAG_03__testmultiplegenomes.RAST.CDS.5308 or Paraburkholderia_fungorum_MAG_03__testmultiplegenomes.RAST.CDS.5027 or Paraburkholderia_fungorum_MAG_03__testmultiplegenomes.RAST.CDS.6063 or Paraburkholderia_fungorum_MAG_03__testmultiplegenomes.RAST.CDS.3706 or Paraburkholderia_fungorum_MAG_03__testmultiplegenomes.RAST.CDS.1179 or Paraburkholderia_fungorum_MAG_03__testmultiplegenomes.RAST.CDS.4232 or Paraburkholderia_fungorum_MAG_03__testmultiplegenomes.RAST.CDS.5258 or Paraburkholderia_fungorum_MAG_03__testmultiplegenomes.RAST.CDS.4247 or Paraburkholderia_fungorum_MAG_03__testmultiplegenomes.RAST.CDS.878 or Paraburkholderia_fungorum_MAG_03__testmultiplegenomes.RAST.CDS.1163 or Paraburkholderia_fungorum_MAG_03__testmultiplegenomes.RAST.CDS.2019).
- 2-Methylprop-2-enoyl-CoA + H2O → (S)-3-Hydroxyisobutyryl-CoA in the cytosol. 3-hydroxyacyl-CoA dehydratase (3-hydroxyisobutyryl-CoA) (EC 4.2.1.17), encoded by Paraburkholderia_fungorum_MAG_03__testmultiplegenomes.RAST.CDS.670 or Paraburkholderia_fungorum_MAG_03__testmultiplegenomes.RAST.CDS.1382 or Paraburkholderia_fungorum_MAG_03__testmultiplegenomes.RAST.CDS.4095 or Paraburkholderia_fungorum_MAG_03__testmultiplegenomes.RAST.CDS.5308 or Paraburkholderia_fungorum_MAG_03__testmultiplegenomes.RAST.CDS.5027 or Paraburkholderia_fungorum_MAG_03__testmultiplegenomes.RAST.CDS.6063 or Paraburkholderia_fungorum_MAG_03__testmultiplegenomes.RAST.CDS.3706 or Paraburkholderia_fungorum_MAG_03__testmultiplegenomes.RAST.CDS.1179 or Paraburkholderia_fungorum_MAG_03__testmultiplegenomes.RAST.CDS.4232 or Paraburkholderia_fungorum_MAG_03__testmultiplegenomes.RAST.CDS.5258 or Paraburkholderia_fungorum_MAG_03__testmultiplegenomes.RAST.CDS.4247 or Paraburkholderia_fungorum_MAG_03__testmultiplegenomes.RAST.CDS.1163 or Paraburkholderia_fungorum_MAG_03__testmultiplegenomes.RAST.CDS.878 or Paraburkholderia_fungorum_MAG_03__testmultiplegenomes.RAST.CDS.2019.
- 2-methylcrotonoyl-CoA(4-) + H2O ⇌ (2S,3S)-3-hydroxy-2-methylbutanoyl-CoA(4-) in the cytosol. 2-Methylprop-2-enoyl-CoA (2-Methylbut-2-enoyl-CoA), encoded by Paraburkholderia_fungorum_MAG_03__testmultiplegenomes.RAST.CDS.670 or Paraburkholderia_fungorum_MAG_03__testmultiplegenomes.RAST.CDS.4095 or Paraburkholderia_fungorum_MAG_03__testmultiplegenomes.RAST.CDS.5308 or Paraburkholderia_fungorum_MAG_03__testmultiplegenomes.RAST.CDS.1382 or Paraburkholderia_fungorum_MAG_03__testmultiplegenomes.RAST.CDS.5027 or Paraburkholderia_fungorum_MAG_03__testmultiplegenomes.RAST.CDS.6063 or Paraburkholderia_fungorum_MAG_03__testmultiplegenomes.RAST.CDS.3706 or Paraburkholderia_fungorum_MAG_03__testmultiplegenomes.RAST.CDS.1179 or Paraburkholderia_fungorum_MAG_03__testmultiplegenomes.RAST.CDS.4247 or Paraburkholderia_fungorum_MAG_03__testmultiplegenomes.RAST.CDS.4232 or Paraburkholderia_fungorum_MAG_03__testmultiplegenomes.RAST.CDS.5258 or Paraburkholderia_fungorum_MAG_03__testmultiplegenomes.RAST.CDS.878 or Paraburkholderia_fungorum_MAG_03__testmultiplegenomes.RAST.CDS.1163 or Paraburkholderia_fungorum_MAG_03__testmultiplegenomes.RAST.CDS.2019.
- (2S,3S)-3-hydroxy-2-methylbutanoyl-CoA(4-) + NAD+ ⇌ 2-methylacetoacetyl-CoA(4-) + H+ + NADH in the cytosol. 3-hydroxyacyl-CoA dehydrogenase (2-Methylacetoacetyl-CoA) (EC 1.1.1.178, 1.1.1.35), encoded by Paraburkholderia_fungorum_MAG_03__testmultiplegenomes.RAST.CDS.4217 or Paraburkholderia_fungorum_MAG_03__testmultiplegenomes.RAST.CDS.2019 or Paraburkholderia_fungorum_MAG_03__testmultiplegenomes.RAST.CDS.5311 or Paraburkholderia_fungorum_MAG_03__testmultiplegenomes.RAST.CDS.726 or Paraburkholderia_fungorum_MAG_03__testmultiplegenomes.RAST.CDS.1382.
- ATP + CoA + tetradecanoate (n-C14:0) → AMP + Diphosphate + Tetradecanoyl-CoA (n-C14:0CoA) in the cytosol. Fatty-Acid- Coenzyme A Ligase (Tetradecanoate), encoded by Paraburkholderia_fungorum_MAG_03__testmultiplegenomes.RAST.CDS.6064 or Paraburkholderia_fungorum_MAG_03__testmultiplegenomes.RAST.CDS.5264 or Paraburkholderia_fungorum_MAG_03__testmultiplegenomes.RAST.CDS.1429 or Paraburkholderia_fungorum_MAG_03__testmultiplegenomes.RAST.CDS.5309 or Paraburkholderia_fungorum_MAG_03__testmultiplegenomes.RAST.CDS.1620 or Paraburkholderia_fungorum_MAG_03__testmultiplegenomes.RAST.CDS.4140 or Paraburkholderia_fungorum_MAG_03__testmultiplegenomes.RAST.CDS.1167 or Paraburkholderia_fungorum_MAG_03__testmultiplegenomes.RAST.CDS.288 or Paraburkholderia_fungorum_MAG_03__testmultiplegenomes.RAST.CDS.853 or Paraburkholderia_fungorum_MAG_03__testmultiplegenomes.RAST.CDS.6054 or Paraburkholderia_fungorum_MAG_03__testmultiplegenomes.RAST.CDS.6060 or Paraburkholderia_fungorum_MAG_03__testmultiplegenomes.RAST.CDS.2905 or Paraburkholderia_fungorum_MAG_03__testmultiplegenomes.RAST.CDS.6180 or Paraburkholderia_fungorum_MAG_03__testmultiplegenomes.RAST.CDS.4469 or Paraburkholderia_fungorum_MAG_03__testmultiplegenomes.RAST.CDS.4213 or Paraburkholderia_fungorum_MAG_03__testmultiplegenomes.RAST.CDS.5877.
- FAD + Tetradecanoyl-CoA (n-C14:0CoA) ⇌ FADH2 + trans-Tetradec-2-enoyl-CoA in the cytosol. acyl-CoA dehydrogenase (tetradecanoyl-CoA) (EC 1.3.3.6, 1.3.8.7, 1.3.8.8), encoded by (Paraburkholderia_fungorum_MAG_03__testmultiplegenomes.RAST.CDS.4193 or Paraburkholderia_fungorum_MAG_03__testmultiplegenomes.RAST.CDS.5540 or Paraburkholderia_fungorum_MAG_03__testmultiplegenomes.RAST.CDS.4393 or Paraburkholderia_fungorum_MAG_03__testmultiplegenomes.RAST.CDS.4096 or Paraburkholderia_fungorum_MAG_03__testmultiplegenomes.RAST.CDS.4144 or Paraburkholderia_fungorum_MAG_03__testmultiplegenomes.RAST.CDS.3016 or Paraburkholderia_fungorum_MAG_03__testmultiplegenomes.RAST.CDS.5167 or Paraburkholderia_fungorum_MAG_03__testmultiplegenomes.RAST.CDS.4231 or Paraburkholderia_fungorum_MAG_03__testmultiplegenomes.RAST.CDS.118 or Paraburkholderia_fungorum_MAG_03__testmultiplegenomes.RAST.CDS.5153 or Paraburkholderia_fungorum_MAG_03__testmultiplegenomes.RAST.CDS.2023 or Paraburkholderia_fungorum_MAG_03__testmultiplegenomes.RAST.CDS.1156 or Paraburkholderia_fungorum_MAG_03__testmultiplegenomes.RAST.CDS.1428 or Paraburkholderia_fungorum_MAG_03__testmultiplegenomes.RAST.CDS.365 or Paraburkholderia_fungorum_MAG_03__testmultiplegenomes.RAST.CDS.5414 or Paraburkholderia_fungorum_MAG_03__testmultiplegenomes.RAST.CDS.4126) or (Paraburkholderia_fungorum_MAG_03__testmultiplegenomes.RAST.CDS.2028 or Paraburkholderia_fungorum_MAG_03__testmultiplegenomes.RAST.CDS.1155 or Paraburkholderia_fungorum_MAG_03__testmultiplegenomes.RAST.CDS.4234 or Paraburkholderia_fungorum_MAG_03__testmultiplegenomes.RAST.CDS.1381 or Paraburkholderia_fungorum_MAG_03__testmultiplegenomes.RAST.CDS.1160).
- H+ + NADH + trans-Tetradec-2-enoyl-CoA → NAD+ + Tetradecanoyl-CoA (n-C14:0CoA) in the cytosol. acyl-CoA dehydrogenase (tetradecanoyl-CoA), reversed, encoded by Paraburkholderia_fungorum_MAG_03__testmultiplegenomes.RAST.CDS.4233.
- (S)-3-Hydroxytetradecanoyl-CoA ⇌ H2O + trans-Tetradec-2-enoyl-CoA in the cytosol. 3-hydroxyacyl-CoA dehydratase (3-hydroxytetradecanoyl-CoA) (EC 4.2.1.17, 4.2.1.74), encoded by (Paraburkholderia_fungorum_MAG_03__testmultiplegenomes.RAST.CDS.1163 or Paraburkholderia_fungorum_MAG_03__testmultiplegenomes.RAST.CDS.878 or Paraburkholderia_fungorum_MAG_03__testmultiplegenomes.RAST.CDS.2019 or Paraburkholderia_fungorum_MAG_03__testmultiplegenomes.RAST.CDS.6063 or Paraburkholderia_fungorum_MAG_03__testmultiplegenomes.RAST.CDS.3706 or Paraburkholderia_fungorum_MAG_03__testmultiplegenomes.RAST.CDS.1179 or Paraburkholderia_fungorum_MAG_03__testmultiplegenomes.RAST.CDS.4247 or Paraburkholderia_fungorum_MAG_03__testmultiplegenomes.RAST.CDS.4232 or Paraburkholderia_fungorum_MAG_03__testmultiplegenomes.RAST.CDS.5258 or Paraburkholderia_fungorum_MAG_03__testmultiplegenomes.RAST.CDS.670 or Paraburkholderia_fungorum_MAG_03__testmultiplegenomes.RAST.CDS.4095 or Paraburkholderia_fungorum_MAG_03__testmultiplegenomes.RAST.CDS.5308 or Paraburkholderia_fungorum_MAG_03__testmultiplegenomes.RAST.CDS.1382 or Paraburkholderia_fungorum_MAG_03__testmultiplegenomes.RAST.CDS.5027) or Paraburkholderia_fungorum_MAG_03__testmultiplegenomes.RAST.CDS.2468.
- ATP + CoA + Hexadecanoate (n-C16:0) → AMP + Palmitoyl-CoA (n-C16:0CoA) + Diphosphate in the cytosol. C160 Fatty Acid Activation, encoded by Paraburkholderia_fungorum_MAG_03__testmultiplegenomes.RAST.CDS.853 or Paraburkholderia_fungorum_MAG_03__testmultiplegenomes.RAST.CDS.288 or Paraburkholderia_fungorum_MAG_03__testmultiplegenomes.RAST.CDS.4140 or Paraburkholderia_fungorum_MAG_03__testmultiplegenomes.RAST.CDS.1167 or Paraburkholderia_fungorum_MAG_03__testmultiplegenomes.RAST.CDS.5309 or Paraburkholderia_fungorum_MAG_03__testmultiplegenomes.RAST.CDS.1429 or Paraburkholderia_fungorum_MAG_03__testmultiplegenomes.RAST.CDS.1620 or Paraburkholderia_fungorum_MAG_03__testmultiplegenomes.RAST.CDS.5264 or Paraburkholderia_fungorum_MAG_03__testmultiplegenomes.RAST.CDS.6064 or Paraburkholderia_fungorum_MAG_03__testmultiplegenomes.RAST.CDS.5877 or Paraburkholderia_fungorum_MAG_03__testmultiplegenomes.RAST.CDS.4213 or Paraburkholderia_fungorum_MAG_03__testmultiplegenomes.RAST.CDS.6180 or Paraburkholderia_fungorum_MAG_03__testmultiplegenomes.RAST.CDS.4469 or Paraburkholderia_fungorum_MAG_03__testmultiplegenomes.RAST.CDS.6054 or Paraburkholderia_fungorum_MAG_03__testmultiplegenomes.RAST.CDS.6060 or Paraburkholderia_fungorum_MAG_03__testmultiplegenomes.RAST.CDS.2905.
- FAD + Palmitoyl-CoA (n-C16:0CoA) ⇌ FADH2 + trans-Hexadec-2-enoyl-CoA in the cytosol. acyl-CoA dehydrogenase (hexadecanoyl-CoA) (EC 1.3.3.6, 1.3.8.7, 1.3.8.8), encoded by Paraburkholderia_fungorum_MAG_03__testmultiplegenomes.RAST.CDS.5052 or (Paraburkholderia_fungorum_MAG_03__testmultiplegenomes.RAST.CDS.5414 or Paraburkholderia_fungorum_MAG_03__testmultiplegenomes.RAST.CDS.365 or Paraburkholderia_fungorum_MAG_03__testmultiplegenomes.RAST.CDS.4126 or Paraburkholderia_fungorum_MAG_03__testmultiplegenomes.RAST.CDS.1428 or Paraburkholderia_fungorum_MAG_03__testmultiplegenomes.RAST.CDS.1156 or Paraburkholderia_fungorum_MAG_03__testmultiplegenomes.RAST.CDS.5153 or Paraburkholderia_fungorum_MAG_03__testmultiplegenomes.RAST.CDS.2023 or Paraburkholderia_fungorum_MAG_03__testmultiplegenomes.RAST.CDS.4231 or Paraburkholderia_fungorum_MAG_03__testmultiplegenomes.RAST.CDS.5167 or Paraburkholderia_fungorum_MAG_03__testmultiplegenomes.RAST.CDS.118 or Paraburkholderia_fungorum_MAG_03__testmultiplegenomes.RAST.CDS.3016 or Paraburkholderia_fungorum_MAG_03__testmultiplegenomes.RAST.CDS.4144 or Paraburkholderia_fungorum_MAG_03__testmultiplegenomes.RAST.CDS.4096 or Paraburkholderia_fungorum_MAG_03__testmultiplegenomes.RAST.CDS.5540 or Paraburkholderia_fungorum_MAG_03__testmultiplegenomes.RAST.CDS.4393 or Paraburkholderia_fungorum_MAG_03__testmultiplegenomes.RAST.CDS.4193) or (Paraburkholderia_fungorum_MAG_03__testmultiplegenomes.RAST.CDS.1160 or Paraburkholderia_fungorum_MAG_03__testmultiplegenomes.RAST.CDS.1381 or Paraburkholderia_fungorum_MAG_03__testmultiplegenomes.RAST.CDS.4234 or Paraburkholderia_fungorum_MAG_03__testmultiplegenomes.RAST.CDS.2028 or Paraburkholderia_fungorum_MAG_03__testmultiplegenomes.RAST.CDS.1155).

Subsystem: Fatty acid synthesis